MapMan bin: Enzyme classification > EC_2 transferases > EC_2.2 transferase transferring aldehyde or ketonic group
Species: Magnolia biondii
Database: MapMan bin assignment (PLAZA 5.0)
Identifier: 50.2.2
Parent bin: Enzyme classification > EC_2 transferases

Genes assigned to this bin (1):
- MBI04_g37584_MAGBIO
